Asparagine biosynthesis in Mangrovivirga cuniculi R1DC9

Genome GCF_005166025.1 (Bacteroidota); 1 of 2 orthologous groups present.

- AsnB, Asparagine synthetase B (glutamine-hydrolyzing) (COG0367; EC 6.3.5.4): DCC35_RS02510 (WP_175402682.1, 610 aa), DCC35_RS05920 (WP_137089915.1, 628 aa)
Not found in this genome: AsnA (COG2502)
